Lipoic acid metabolism - Aeromicrobium wangtongii
KEGG pathway awn00785
Organism: Aeromicrobium wangtongii (Prokaryotes > Bacteria > Actinomycetota > Aeromicrobium)
Derived from the reference map by orthology, which does not show that the pathway is active here.
Class: Metabolism > Metabolism of cofactors and vitamins

[Pyruvate oxidation, pyruvate => acetyl-CoA (module M00307, complete in this genome)]
(1) Pyruvate + Thiamin diphosphate => 2-(alpha-Hydroxyethyl)thiamine diphosphate. Pyruvate + Thiamin diphosphate <=> 2-(alpha-Hydroxyethyl)thiamine diphosphate + CO2 (R00014, EC 1.2.4.1). Catalysed by pyruvate dehydrogenase E1 component: aceE (NQV15_06180).
(2) 2-(alpha-Hydroxyethyl)thiamine diphosphate + Enzyme N6-(lipoyl)lysine <=> [Dihydrolipoyllysine-residue acetyltransferase] S-acetyldihydrolipoyllysine + Thiamin diphosphate (R03270, EC 1.2.4.1). Catalysed by pyruvate dehydrogenase E1 component: aceE.
(3) [Dihydrolipoyllysine-residue acetyltransferase] S-acetyldihydrolipoyllysine => Acetyl-CoA + Enzyme N6-(dihydrolipoyl)lysine. Acetyl-CoA + Enzyme N6-(dihydrolipoyl)lysine <=> CoA + [Dihydrolipoyllysine-residue acetyltransferase] S-acetyldihydrolipoyllysine (R02569, EC 2.3.1.12). Catalysed by pyruvate dehydrogenase E2 component (dihydrolipoyllysine-residue acetyltransferase): sucB (NQV15_06660).
  Alternative to steps 1-3: Pyruvate => Acetyl-CoA. Pyruvate + CoA + NAD+ <=> Acetyl-CoA + CO2 + NADH + H+ (R00209, EC 1.2.1.104). Catalysed by pyruvate dehydrogenase E1 component: aceE; dihydrolipoyl dehydrogenase: lpdA (NQV15_06665); pyruvate dehydrogenase E2 component (dihydrolipoyllysine-residue acetyltransferase): sucB.
(4) Enzyme N6-(dihydrolipoyl)lysine <=> Enzyme N6-(lipoyl)lysine. Enzyme N6-(dihydrolipoyl)lysine + NAD+ <=> Enzyme N6-(lipoyl)lysine + NADH + H+ (R07618, EC 1.8.1.4). Catalysed by dihydrolipoyl dehydrogenase: lpdA.

[Lipoic acid biosynthesis, plants and bacteria, octanoyl-ACP => dihydrolipoyl-E2/H (module M00881, complete in this genome)]
(1) Octanoyl-[acp] => [Lipoyl-carrier protein E2]-N6-octanoyl-L-lysine. Octanoyl-[acp] + Lipoyl-carrier protein E2 <=> [Lipoyl-carrier protein E2]-N6-octanoyl-L-lysine + Acyl-carrier protein (R12427, EC 2.3.1.181). Catalysed by lipoyl(octanoyl) transferase: lipB (NQV15_06640).
(2) [Lipoyl-carrier protein E2]-N6-octanoyl-L-lysine => Enzyme N6-(dihydrolipoyl)lysine. [Lipoyl-carrier protein E2]-N6-octanoyl-L-lysine + [Fe-S] cluster scaffold protein carrying a [4Fe-4S]2+ cluster + 2 S-Adenosyl-L-methionine + 2 Reduced [2Fe-2S] ferredoxin + 8 H+ <=> Enzyme N6-(dihydrolipoyl)lysine + [Fe-S] cluster scaffold protein + 2 Hydrogen sulfide + 4 Fe2+ + 2 L-Methionine + 2 5'-Deoxyadenosine + 2 Oxidized [2Fe-2S] ferredoxin (R12423, EC 2.8.1.8). Catalysed by lipoyl synthase: lipA (NQV15_06615).
(3) From the substrate of step 1: Octanoyl-[acp] => [Glycine cleavage system H]-N6-octanoyl-L-lysine. Octanoyl-[acp] + Glycine cleavage system H <=> [Glycine cleavage system H]-N6-octanoyl-L-lysine + Acyl-carrier protein (R12428, EC 2.3.1.181). Catalysed by lipoyl(octanoyl) transferase: lipB.
(4) [Glycine cleavage system H]-N6-octanoyl-L-lysine => Dihydrolipoylprotein. [Glycine cleavage system H]-N6-octanoyl-L-lysine + [Fe-S] cluster scaffold protein carrying a [4Fe-4S]2+ cluster + 2 S-Adenosyl-L-methionine + 2 Reduced [2Fe-2S] ferredoxin + 8 H+ <=> Dihydrolipoylprotein + [Fe-S] cluster scaffold protein + 2 Hydrogen sulfide + 4 Fe2+ + 2 L-Methionine + 2 5'-Deoxyadenosine + 2 Oxidized [2Fe-2S] ferredoxin (R12424, EC 2.8.1.8). Catalysed by lipoyl synthase: lipA.

[Glycine cleavage system (module M00621, complete in this genome)]
(1) Glycine + Lipoylprotein <=> [Protein]-S8-aminomethyldihydrolipoyllysine + CO2 (R03425, EC 1.4.4.2). Catalysed by glycine cleavage system P protein (glycine dehydrogenase): gcvP (NQV15_09755).
(2) [Protein]-S8-aminomethyldihydrolipoyllysine + Tetrahydrofolate <=> Dihydrolipoylprotein + 5,10-Methylenetetrahydrofolate + Ammonia (R04125, EC 2.1.2.10). Catalysed by glycine cleavage system T protein (aminomethyltransferase): gcvT (NQV15_06685).
(3) Dihydrolipoylprotein <=> Lipoylprotein. Dihydrolipoylprotein + NAD+ <=> Lipoylprotein + NADH + H+ (R03815, EC 1.8.1.4). Catalysed by dihydrolipoyl dehydrogenase: lpdA.
(4) From the substrate of step 2: Glycine + Tetrahydrofolate => Ammonia + 5,10-Methylenetetrahydrofolate. Glycine + Tetrahydrofolate + NAD+ <=> 5,10-Methylenetetrahydrofolate + Ammonia + CO2 + NADH + H+ (R01221, EC 1.4.1.27). Catalysed by glycine cleavage system P protein (glycine dehydrogenase): gcvP; dihydrolipoyl dehydrogenase: lpdA; glycine cleavage system T protein (aminomethyltransferase): gcvT; glycine cleavage system H protein: gcvH (NQV15_09780).

[Further reactions]
  Links Enzyme N6-(dihydrolipoyl)lysine + 2-Methylpropanoyl-CoA and [Dihydrolipoyllysine-residue (2-methylpropanoyl)transferase] S-(2-methylpropanoyl)dihydrolipoyllysine. 2-Methylpropanoyl-CoA + Enzyme N6-(dihydrolipoyl)lysine <=> CoA + [Dihydrolipoyllysine-residue (2-methylpropanoyl)transferase] S-(2-methylpropanoyl)dihydrolipoyllysine (R02662, EC 2.3.1.168). Catalysed by 2-oxoisovalerate dehydrogenase E2 component (dihydrolipoyl transacylase): NQV15_17345.
  Links Enzyme N6-(dihydrolipoyl)lysine + (S)-2-Methylbutanoyl-CoA and [Dihydrolipoyllysine-residue (2-methylpropanoyl)transferase] S-(2-methylbutanoyl)dihydrolipoyllysine. (S)-2-Methylbutanoyl-CoA + Enzyme N6-(dihydrolipoyl)lysine <=> CoA + [Dihydrolipoyllysine-residue (2-methylpropanoyl)transferase] S-(2-methylbutanoyl)dihydrolipoyllysine (R03174, EC 2.3.1.168). Catalysed by 2-oxoisovalerate dehydrogenase E2 component (dihydrolipoyl transacylase): NQV15_17345.
  Links Enzyme N6-(dihydrolipoyl)lysine + 3-Methylbutanoyl-CoA and [Dihydrolipoyllysine-residue (2-methylpropanoyl)transferase] S-(3-methylbutanoyl)dihydrolipoyllysine. 3-Methylbutanoyl-CoA + Enzyme N6-(dihydrolipoyl)lysine <=> CoA + [Dihydrolipoyllysine-residue (2-methylpropanoyl)transferase] S-(3-methylbutanoyl)dihydrolipoyllysine (R04097, EC 2.3.1.168). Catalysed by 2-oxoisovalerate dehydrogenase E2 component (dihydrolipoyl transacylase): NQV15_17345.
  2-Oxoglutarate + Thiamin diphosphate => 3-Carboxy-1-hydroxypropyl-ThPP. 2-Oxoglutarate + Thiamin diphosphate <=> 3-Carboxy-1-hydroxypropyl-ThPP + CO2 (R00621, EC 1.2.4.2). Catalysed by multifunctional 2-oxoglutarate metabolism enzyme: NQV15_13280.
  3-Carboxy-1-hydroxypropyl-ThPP + Enzyme N6-(lipoyl)lysine <=> [Dihydrolipoyllysine-residue succinyltransferase] S-succinyldihydrolipoyllysine + Thiamin diphosphate (R03316, EC 1.2.4.2). Catalysed by multifunctional 2-oxoglutarate metabolism enzyme: NQV15_13280.
  Links Thiamin diphosphate + 3-Methyl-2-oxobutanoic acid and 2-Methyl-1-hydroxypropyl-ThPP. 3-Methyl-2-oxobutanoic acid + Thiamin diphosphate <=> 2-Methyl-1-hydroxypropyl-ThPP + CO2 (R07599, EC 1.2.4.4). Catalysed by 2-oxoisovalerate dehydrogenase E1 component subunit alpha: pdhA (NQV15_17355); 2-oxoisovalerate dehydrogenase E1 component subunit beta: NQV15_17350.
  Links 2-Methyl-1-hydroxypropyl-ThPP + Enzyme N6-(lipoyl)lysine and Thiamin diphosphate + [Dihydrolipoyllysine-residue (2-methylpropanoyl)transferase] S-(2-methylpropanoyl)dihydrolipoyllysine. 2-Methyl-1-hydroxypropyl-ThPP + Enzyme N6-(lipoyl)lysine <=> [Dihydrolipoyllysine-residue (2-methylpropanoyl)transferase] S-(2-methylpropanoyl)dihydrolipoyllysine + Thiamin diphosphate (R07600, EC 1.2.4.4). Catalysed by 2-oxoisovalerate dehydrogenase E1 component subunit alpha: pdhA; 2-oxoisovalerate dehydrogenase E1 component subunit beta: NQV15_17350.
  Links Thiamin diphosphate + 4-Methyl-2-oxopentanoate and 3-Methyl-1-hydroxybutyl-ThPP. 4-Methyl-2-oxopentanoate + Thiamin diphosphate <=> 3-Methyl-1-hydroxybutyl-ThPP + CO2 (R07601, EC 1.2.4.4). Catalysed by 2-oxoisovalerate dehydrogenase E1 component subunit alpha: pdhA; 2-oxoisovalerate dehydrogenase E1 component subunit beta: NQV15_17350.
  Links 3-Methyl-1-hydroxybutyl-ThPP + Enzyme N6-(lipoyl)lysine and Thiamin diphosphate + [Dihydrolipoyllysine-residue (2-methylpropanoyl)transferase] S-(3-methylbutanoyl)dihydrolipoyllysine. 3-Methyl-1-hydroxybutyl-ThPP + Enzyme N6-(lipoyl)lysine <=> [Dihydrolipoyllysine-residue (2-methylpropanoyl)transferase] S-(3-methylbutanoyl)dihydrolipoyllysine + Thiamin diphosphate (R07602, EC 1.2.4.4). Catalysed by 2-oxoisovalerate dehydrogenase E1 component subunit alpha: pdhA; 2-oxoisovalerate dehydrogenase E1 component subunit beta: NQV15_17350.
  Links Thiamin diphosphate + (S)-3-Methyl-2-oxopentanoic acid and 2-Methyl-1-hydroxybutyl-ThPP. (S)-3-Methyl-2-oxopentanoic acid + Thiamin diphosphate <=> 2-Methyl-1-hydroxybutyl-ThPP + CO2 (R07603, EC 1.2.4.4). Catalysed by 2-oxoisovalerate dehydrogenase E1 component subunit alpha: pdhA; 2-oxoisovalerate dehydrogenase E1 component subunit beta: NQV15_17350.
  Links 2-Methyl-1-hydroxybutyl-ThPP + Enzyme N6-(lipoyl)lysine and Thiamin diphosphate + [Dihydrolipoyllysine-residue (2-methylpropanoyl)transferase] S-(2-methylbutanoyl)dihydrolipoyllysine. 2-Methyl-1-hydroxybutyl-ThPP + Enzyme N6-(lipoyl)lysine <=> [Dihydrolipoyllysine-residue (2-methylpropanoyl)transferase] S-(2-methylbutanoyl)dihydrolipoyllysine + Thiamin diphosphate (R07604, EC 1.2.4.4). Catalysed by 2-oxoisovalerate dehydrogenase E1 component subunit alpha: pdhA; 2-oxoisovalerate dehydrogenase E1 component subunit beta: NQV15_17350.
  [Dihydrolipoyllysine-residue succinyltransferase] S-succinyldihydrolipoyllysine => Succinyl-CoA + Enzyme N6-(dihydrolipoyl)lysine. Succinyl-CoA + Enzyme N6-(dihydrolipoyl)lysine <=> CoA + [Dihydrolipoyllysine-residue succinyltransferase] S-succinyldihydrolipoyllysine (R02570, EC 2.3.1.61). Catalysed by multifunctional 2-oxoglutarate metabolism enzyme: NQV15_13280.
  (R)-Lipoate => Lipoyl-AMP. ATP + (R)-Lipoate <=> Diphosphate + Lipoyl-AMP (R07770, EC 6.3.1.20). Catalysed by lipoate---protein ligase: NQV15_00960.
  Octanoic acid => [Lipoyl-carrier protein E2]-N6-octanoyl-L-lysine. ATP + Octanoic acid + Lipoyl-carrier protein E2 <=> [Lipoyl-carrier protein E2]-N6-octanoyl-L-lysine + AMP + Diphosphate (R12429, EC 6.3.1.20). Catalysed by lipoate---protein ligase: NQV15_00960.
  (R)-Lipoate => Lipoylprotein. ATP + (R)-Lipoate + Glycine cleavage system H <=> Lipoylprotein + AMP + Diphosphate (R12433, EC 6.3.1.20). Catalysed by lipoate---protein ligase: NQV15_00960.
  Dihydrolipoate => Dihydrolipoyl-AMP. ATP + Dihydrolipoate <=> Dihydrolipoyl-AMP + Diphosphate (R12434). Catalysed by lipoate---protein ligase: NQV15_00960.
  (R)-Lipoate => Enzyme N6-(lipoyl)lysine. ATP + (R)-Lipoate + Lipoyl-carrier protein E2 <=> Enzyme N6-(lipoyl)lysine + AMP + Diphosphate (R12449, EC 6.3.1.20). Catalysed by lipoate---protein ligase: NQV15_00960.

[Modules complete in this genome]
  Glycine cleavage system (M00621)
  Pyruvate oxidation, pyruvate => acetyl-CoA (M00307)
  Lipoic acid biosynthesis, plants and bacteria, octanoyl-ACP => dihydrolipoyl-E2/H (M00881)
